Pathway: Endocrine resistance - Mustela lutreola (European mink)
KEGG pathway mlk01522
Organism: Mustela lutreola (European mink) (Eukaryotes > Animals > Mammals > Carnivora)
Projected from a reference pathway through KEGG orthologs, so not all of it need apply to this organism.
Class: Human Diseases > Drug resistance: antineoplastic

Interactions and regulation (reference wiring, genes placed by orthology):
* Key: -> activation, -| inhibition, => induced expression, =| repressed expression, --- binding, -+- dissociation, ..> indirect effect, -/- lost interaction, ... state change.
* Endoxifen -| ESR1/ESR2
* Fulvestrant (JAN/USP/INN) -| ESR1/ESR2
* Estradiol-17beta -/- ESR1/ESR2
* ESR1/ESR2 --- NCOA3 group (NCOA3, MED1, CARM1, 131812733 [CARM1])
* Estradiol-17beta -> GPER1
* GPER1 -> 131807579 [GNAS]/131840487 [GNAS]/131840488 [GNAS]
* 131807579 [GNAS]/131840487 [GNAS]/131840488 [GNAS] -> SRC; ADCY1 group (ADCY1, ADCY2, ADCY3, ADCY4, ADCY5, ADCY6, ADCY7, ADCY8, ADCY9)
* SRC -> MMP2/MMP9
* MMP2/MMP9 -> HBEGF
* HBEGF -> HBEGF
* HBEGF -> EGFR
* EGFR -> SHC1 group (SHC1, SHC2, SHC3, SHC4); PIK3CD group (PIK3CD, PIK3CB, PIK3CA, PIK3R3, PIK3R2, PIK3R1)
* SHC1 group -> GRB2
* GRB2 -> SOS2/SOS1
* SOS2/SOS1 -> HRAS group (HRAS, KRAS, NRAS, 131810524 [NRAS])
* HRAS group -> ARAF/BRAF/RAF1
* ARAF/BRAF/RAF1 -> MAP2K1/MAP2K2 (phosphorylation)
* MAP2K1/MAP2K2 -> MAPK1/MAPK3 (phosphorylation)
* MAPK1/MAPK3 -> JUN; FOS (phosphorylation)
* PIK3CD group -> AKT3/AKT2/AKT1 (indirect effect)
* AKT3/AKT2/AKT1 -> MTOR (indirect effect)
* MTOR -> RPS6KB2/RPS6KB1
* RPS6KB2/RPS6KB1 -> NCOA3 group; ESR1/ESR2; FOS/JUN/SP1 (phosphorylation)
* NCOA3 group --- FOS/JUN/SP1
* ADCY1 group -> 3',5'-Cyclic AMP
* 3',5'-Cyclic AMP -> PRKACB/PRKACA
* PRKACB/PRKACA -| ARAF/BRAF/RAF1 (phosphorylation)
* PRKACB/PRKACA -> ESR1/ESR2; NCOA3 group; FOS/JUN/SP1; RPS6KB2/RPS6KB1 (phosphorylation)
* ESR1/ESR2 --- NCOR1
* IGF1 -> IGF1R
* IGF1R -> SHC1 group; PIK3CD group
* GPER1 --- PTK2; SRC
* PTK2 --- SRC
* PTK2 -> PIK3CD group
* Tamoxifen (INN) -> GPER1
* ERBB2 -> SHC1 group; PIK3CD group
* NCOA3 group --- SRC
* SRC -> ESR1/ESR2; NCOA3 group; FOS/JUN/SP1 (phosphorylation)
* MAPK13 group (MAPK13, MAPK14, MAPK12, MAPK11) -> ESR1/ESR2; NCOA3 group; FOS/JUN/SP1 (phosphorylation)
* JAG1/JAG2 -> NOTCH1 group (NOTCH1, NOTCH2, NOTCH3, NOTCH4)
* BCL2 -| BAX; BAD; BIK
* MAPK8/MAPK10/MAPK9 -> ESR1/ESR2; NCOA3 group; FOS/JUN/SP1 (phosphorylation)
* MDM2 -| TP53
* TP53 -> 131812651 [CDKN2A]; CDKN2C; CDKN1A; CDKN1B
* CDKN1A -| CDK4
* CDK4 -| RB1
* RB1 -| E2F1/E2F2/E2F3
* 131812651 [CDKN2A] -| CDK4
* CDKN1B -| CDK4
* CDKN2C -| CDK4
* CCND1 -> CDK4
* DLL3/DLL1/DLL4 -> NOTCH1 group

Genes:
* PIK3CD (131809015): phosphatidylinositol 4,5-bisphosphate 3-kinase catalytic subunit delta isoform isoform X1 [K00922; EC 2.7.1.153]
* PIK3CB (131824589): phosphatidylinositol 4,5-bisphosphate 3-kinase catalytic subunit beta isoform isoform X1 [K00922; EC 2.7.1.153]
* PIK3CA (131824847): phosphatidylinositol 4,5-bisphosphate 3-kinase catalytic subunit alpha isoform [K00922; EC 2.7.1.153]
* MMP2 (131818062): 72 kDa type IV collagenase [K01398; EC 3.4.24.24]
* MMP9 (131807533): matrix metalloproteinase-9 isoform X1 [K01403; EC 3.4.24.35]
* CDK4 (131838541): cyclin-dependent kinase 4 isoform X1 [K02089; EC 2.7.11.22]
* BAD (131814653): bcl2-associated agonist of cell death [K02158]
* BAX (131817775): apoptosis regulator BAX [K02159]
* BCL2 (131811845): apoptosis regulator Bcl-2 isoform X1 [K02161]
* NOTCH1 (131812256): neurogenic locus notch homolog protein 1 [K02599]
* PIK3R3 (131810162): phosphatidylinositol 3-kinase regulatory subunit gamma isoform X1 [K02649]
* PIK3R2 (131823754): phosphatidylinositol 3-kinase regulatory subunit beta [K02649]
* PIK3R1 (131832309): phosphatidylinositol 3-kinase regulatory subunit alpha isoform X1 [K02649]
* HRAS (131818337): GTPase HRas isoform X1 [K02833]
* SOS2 (131836536): son of sevenless homolog 2 isoform X1 [K03099]
* SOS1 (131840500): son of sevenless homolog 1 isoform X1 [K03099]
* GPER1 (131819831): G-protein coupled estrogen receptor 1 [K04246]
* PRKACB (131808844): cAMP-dependent protein kinase catalytic subunit beta isoform X1 [K04345; EC 2.7.11.11]
* PRKACA (131823635): cAMP-dependent protein kinase catalytic subunit alpha isoform X1 [K04345; EC 2.7.11.11]
* EGFR (131829150): epidermal growth factor receptor isoform X1 [K04361; EC 2.7.10.1]
* GRB2 (131816784): growth factor receptor-bound protein 2 [K04364]
* BRAF (131829849): serine/threonine-protein kinase B-raf isoform X1 [K04365; EC 2.7.11.1]
* RAF1 (131824239): RAF proto-oncogene serine/threonine-protein kinase isoform X1 [K04366; EC 2.7.11.1]
* MAP2K1 (131835957): dual specificity mitogen-activated protein kinase kinase 1 isoform X1 [K04368; EC 2.7.12.2]
* MAP2K2 (131823312): dual specificity mitogen-activated protein kinase kinase 2 [K04369; EC 2.7.12.2]
* MAPK1 (131811758): mitogen-activated protein kinase 1 [K04371; EC 2.7.11.24]
* MAPK3 (131820131): mitogen-activated protein kinase 3 [K04371; EC 2.7.11.24]
* FOS (131836857): protein c-Fos [K04379]
* MAPK8 (131828723): mitogen-activated protein kinase 8 isoform X1 [K04440; EC 2.7.11.24]
* MAPK10 (131831160): mitogen-activated protein kinase 10 isoform X1 [K04440; EC 2.7.11.24]
* MAPK9 (131832665): mitogen-activated protein kinase 9 isoform X1 [K04440; EC 2.7.11.24]
* MAPK13 (131834189): mitogen-activated protein kinase 13 isoform X1 [K04441; EC 2.7.11.24]
* MAPK14 (131834191): mitogen-activated protein kinase 14 isoform X1 [K04441; EC 2.7.11.24]
* MAPK12 (131839655): mitogen-activated protein kinase 12 isoform X1 [K04441; EC 2.7.11.24]
* MAPK11 (131839656): mitogen-activated protein kinase 11 [K04441; EC 2.7.11.24]
* JUN (131809019): transcription factor Jun [K04448]
* TP53 (131815809): cellular tumor antigen p53 isoform X1 [K04451]
* AKT3 (131815063): RAC-gamma serine/threonine-protein kinase isoform X1 [K04456; EC 2.7.11.1]
* AKT2 (131817507): RAC-beta serine/threonine-protein kinase isoform X1 [K04456; EC 2.7.11.1]
* AKT1 (131837056): RAC-alpha serine/threonine-protein kinase [K04456; EC 2.7.11.1]
* CCND1 (131817001): G1/S-specific cyclin-D1 [K04503]
* 131807579: neuroendocrine secretory protein 55 [K04632]
* 131840487: LOW QUALITY PROTEIN: guanine nucleotide-binding protein G(s) subunit alpha isoforms XLas-like [K04632]
* 131840488: guanine nucleotide-binding protein G(s) subunit alpha isoform X1 [K04632]
* NCOR1 (131816856): nuclear receptor corepressor 1 isoform X1 [K04650]
* SP1 (131838694): transcription factor Sp1 [K04684]
* RPS6KB2 (131816533): ribosomal protein S6 kinase beta-2 isoform X1 [K04688; EC 2.7.11.1]
* RPS6KB1 (131816894): ribosomal protein S6 kinase beta-1 isoform X1 [K04688; EC 2.7.11.1]
* ERBB2 (131815770): receptor tyrosine-protein kinase erbB-2 [K05083; EC 2.7.10.1]
* IGF1R (131835676): insulin-like growth factor 1 receptor [K05087; EC 2.7.10.1]
* IGF1 (131839335): insulin-like growth factor I isoform X1 [K05459]
* ABCB11 (131827128): bile salt export pump isoform X1 [K05664]
* SRC (131807708): proto-oncogene tyrosine-protein kinase Src isoform X1 [K05704; EC 2.7.10.2]
* PTK2 (131826363): focal adhesion kinase 1 isoform X1 [K05725; EC 2.7.10.2]
* 131812733: type I protein arginine methyltransferase [K05931; EC 2.1.1.319]
* CARM1 (131823533): type I protein arginine methyltransferase [K05931; EC 2.1.1.319]
* DLL3 (131818041): delta-like protein 3 [K06051]
* DLL1 (131833331): delta-like protein 1 isoform X1 [K06051]
* DLL4 (131836131): delta-like protein 4 [K06051]
* JAG1 (131808092): protein jagged-1 isoform X1 [K06052]
* SHC1 (131814353): SHC-transforming protein 1 isoform X1 [K06279]
* RB1 (131813843): retinoblastoma-associated protein [K06618]
* E2F3 (131834799): transcription factor E2F3 isoform X1 [K06620]
* 131812651: cyclin-dependent kinase inhibitor 2A [K06621]
* CDKN2C (131809759): cyclin-dependent kinase 4 inhibitor C [K06622]
* CDKN1B (131839026): cyclin-dependent kinase inhibitor 1B [K06624]
* CDKN1A (131833891): cyclin-dependent kinase inhibitor 1 [K06625]
* MDM2 (131839136): E3 ubiquitin-protein ligase Mdm2 isoform X1 [K06643; EC 2.3.2.27]
* MTOR (131810411): serine/threonine-protein kinase mTOR [K07203; EC 2.7.11.1]
* KRAS (131838926): GTPase KRas isoform X1 [K07827]
* NRAS (131810307): GTPase NRas isoform X1 [K07828]
* 131810524: LOW QUALITY PROTEIN: GTPase NRas-like [K07828]
* ADCY1 (131829179): adenylate cyclase type 1 isoform X1 [K08041; EC 4.6.1.1]
* ADCY2 (131831568): adenylate cyclase type 2 isoform X1 [K08042; EC 4.6.1.1]
* ADCY3 (131807291): adenylate cyclase type 3 isoform X1 [K08043; EC 4.6.1.1]
* ADCY4 (131836404): adenylate cyclase type 4 isoform X1 [K08044; EC 4.6.1.1]
* ADCY5 (131824632): adenylate cyclase type 5 isoform X1 [K08045; EC 4.6.1.1]
* ADCY6 (131838820): adenylate cyclase type 6 [K08046; EC 4.6.1.1]
* ADCY7 (131818734): adenylate cyclase type 7 isoform X1 [K08047; EC 4.6.1.1]
* ADCY8 (131826395): adenylate cyclase type 8 isoform X1 [K08048; EC 4.6.1.1]
* ADCY9 (131819927): adenylate cyclase type 9 [K08049; EC 4.6.1.1]
* HBEGF (131832137): proheparin-binding EGF-like growth factor isoform X1 [K08523]
* ESR1 (131833450): estrogen receptor [K08550]
* ESR2 (131836671): estrogen receptor beta [K08551]
* ARAF (131821130): serine/threonine-protein kinase A-Raf isoform X1 [K08845; EC 2.7.11.1]
* E2F2 (131809711): transcription factor E2F2 [K09389]
* NCOA3 (131807502): nuclear receptor coactivator 3 isoform X1 [K11256; EC 2.3.1.48]
* MED1 (131815840): mediator of RNA polymerase II transcription subunit 1 [K15144]
* SHC2 (131823143): SHC-transforming protein 2 [K17447]
* SHC3 (131812476): SHC-transforming protein 3 [K17448]
* SHC4 (131836254): SHC-transforming protein 4 [K17449]
* E2F1 (131807833): transcription factor E2F1 isoform X1 [K17454]
* BIK (131839583): Bcl-2-interacting killer [K18452]
* NOTCH2 (131810237): neurogenic locus notch homolog protein 2 isoform X1 [K20994]
* NOTCH3 (131823672): neurogenic locus notch homolog protein 3 isoform X1 [K20995]
* NOTCH4 (131834308): neurogenic locus notch homolog protein 4 [K20996]
* JAG2 (131837067): protein jagged-2 isoform X1 [K21635]
